# bZIP48 targets

Organism: Arabidopsis thaliana
Source: PlantRegMap
Method: promoter scan with the factor's binding motif, no further support

Genes with the motif in their promoter (449):
AT2G04190, ACC2, AT4G26810, IQD5, AT2G46850, AT5G52980, AT4G13400, AT2G17500, AT5G62400, AT2G03740, D2HGDH, GAMMA CA3, SRR1, AT4G39050, AT3G04040, AT4G30060, AT3G21781, AT3G17020, CYP71B35, RR1, ATG8E, AT5G23411, TBP1, AT4G19550, ABCB18,
PnsL2, AT5G05330, AT5G54760, AT1G54050, AT4G29610, AT2G28920, TIM17-1, AT4G20690, HHP3, AT5G09710, AT1G18773, AT3G63290, EPC1, AT5G02570, AT4G16745, AT4G11800, AT4G09750, AT4G20700, EXLA1, AT5G28160, AT5G66050, AT3G44115, AT3G51530, AT3G51250, AT3G28570,
NRAMP4, AT5G51130, AT3G08890, ftsh9, AT5G17670, AT3G32400, AT5G61090, AT5G27760, AT3G01740, AT3G61260, AT3G32896, HAP6, LBD1, AT3G07730, KAI2, AT5G66520, AT2G48020, AT1G24580, ALP, AT3G48770, AT5G66660, BCE2, ATG8G, ALAAT2, AT1G48840,
AT2G27340, AT3G20720, AT3G18360, AT2G21030, AT5G54240, AT1G52600, SIP4, PIP, RDR1, SAR1B, AT3G02330, AT1G63290, AGT2, AT5G46620, MIR159a, PYE, AT3G01850, AT2G07521, AT4G01455, MS5, AT1G18940, AT2G25270, AT3G07480, AT5G10400, ASIL1,
MYC2, VHP2;2, ORC1A, ATSPO11-1, AT3G27680, AT3G29639, AT2G36200, GAUT4, AT4G08330, CLH1, AT1G69800, AT3G24640, QQS, AT5G37650, AT3G09100, AT3G44950, AT1G27470, AT1G31258, AT3G24615, SAPX, ENDO5, AT4G05310, AT1G75740, AT1G34420, AT4G31010,
AT4G19140, AT2G34950, MIR2111b, AT2G48030, AT1G49952, MIOX1, IRX3, AT5G23890, AT4G09840, XK-2, AT4G18920, AT4G18090, AT3G15450, ACO2, AT2G24310, WOX5, AT3G51000, SUVH9, EMB975, AT1G34418, AT4G05475, PDIL1-1, AT3G28685, AT3G07510, AT5G47590,
AT2G12935, AT5G54560, AT3G02340, AT3G27360, LEA4-5, SIEL, AT5G02330, HIT3, AT2G04690, AT3G19000, AT5G45790, AT1G20816, AT5G10390, AT4G31330, AT4G19130, AT3G26560, AT3G63340, AT5G40290, AT2G05430, CYP72A15, AT4G30540, AT5G64980, AT5G50140, AT1G28140, AT2G13450,
AT2G44360, AT2G24205, AGL91, SQE6, AT1G07030, CPK30, YSL8, AT1G16790, P5CR, ATS3, AT4G01671, PUM23, AT4G11405, HMGA, AT3G25400, ABA3, PSBO2, HAB1, AT2G32320, AT3G51730, GolS10, AT3G51190, AT4G22820, AT2G46535, DDB2,
DREB1A, XERO1, 5PTASE11, AT5G10340, AT5G65205, WAKL4, HCF208, AT1G36380, AT1G21529, SQP1, VDAC1, AT1G23830, AT5G66052, CYP71A15, AT1G20480, AT1G74120, AT1G78995, CS26, AT3G31401, WRKY54, RABA2c, AT5G15820, AT3G07470, AT1G11230, AT1G33102,
AT3G49840, SYP41, DRT112, AT2G27330, AT2G06908, AT4G09630, AT1G53340, CRR3, AT5G57100, AT1G01630, CLT3, SCAMP5, AT1G77810, AT4G12210, FUT8, GPX5, AT5G42620, AT1G16960, AT2G04845, RUG2, MTSSB, AT5G46670, CID6, AT1G22120, AT1G52590,
AT4G02005, AT5G23410, AT1G76740, AT2G47200, PRA1.A3, ROC7, EMB2766, AT1G03290, AT5G63000, GH9A1, AT2G01300, LSM1B, STE1, AT2G05642, AT5G18340, AT4G11845, AT1G53600, AT5G52990, DHS1, AT3G08790, AT1G30974, UVR3, SEX4, ckl4, AT5G45745,
CSD1, AT1G74300, AT3G58210, AT2G28390, AT4G36390, PDX1.1, AT2G02620, AT1G54095, CYP71B23, AT2G42640, AT5G32597, AT2G24130, AT2G22955, HA11, AT3G50940, AT3G18350, AT4G07675, SEC61 BETA, AT1G09520, TRX-M4, AT1G27150, AT5G66480, UGT84A2, AT5G45690, HDG10,
AT4G13970, AT1G17400, CYCD1;1, AT3G06570, MAPR2, AT1G27480, WOX11, CDKB2;2, AT1G80550, AT2G29452, AT5G43403, AT1G26665, AT5G58575, GAPCP-1, HOL2, ABA1, AT3G08780, AT1G54640, FAR1, COG0212, AT3G26561, AT5G47420, AT1G19320, AT1G08210, AT3G51540,
AT2G22880, AT2G45840, CYCT1;2, RABA1c, AT3G03100, SCRL1, KOM, AT2G15325, AT3G18362, AT3G14700, CRK13, AT5G35603, AT5G27470, DCL4, AT2G06555, AT5G50560, AT1G18830, HSF3, AT2G41090, CYP72A13, AT1G01830, AT3G57970, AT1G74130, AT3G55910, G6PD6,
RLP16, HTB9, AT1G75800, MSRB5, AT2G09990, BRCA2(IV), AT4G22265, SDC, AT5G59990, DMC1, AT5G42050, AT1G19330, SAH7, AT1G18335, AT2G32315, MBD7, AT2G47210, STR18, MYB3R-5, HAC2, AT5G65360, AT2G15555, AT1G19680, ABCB27, AT4G04078,
AT3G14075, CDF2, AT2G30945, CAB1, AT1G48830, G18E, AT4G01760, VPS2.3, AT1G34630, AT3G20170, AT3G20710, AT4G10360, LHCB2.3, AT4G09850, ETP1, PI4K GAMMA 7, SK5, AT2G34250, AT5G26990, AT3G48390, PLDGAMMA2, AT3G09162, AT2G20670, CYP79A4P, AT1G48660,
AT3G56750, SYP111, AT2G13510, AT5G16810, AT2G04850, RPN12b, AT3G47965, RLP43, AT4G11990, AT4G03480, AT5G14710, AT2G41790, AT3G28770, CDS5, ASPGB1, AT5G22788, AT5G50660, AT5G15190, AT3G29305, GLN1;5, AT1G05340, AT5G02220, AT1G01073, FIP2, MCA2,
AT3G55580, ATTPPA, AT4G00695, AT5G61670, AT2G40130, MIR165a, AT3G57062, UGE1, ACA8, AT1G33860, AT1G18090, AT2G07200, AT1G80555, AT3G22090, MUB5, AT5G28590, ELF3, AT5G17660, AT1G74290, ERD6, AT5G26010, GH3.3, AT4G17245, CPSF160

Transcription factor gene: AT2G04038
Family: bZIP
Product: basic leucine-zipper 48
